GMP biosynthesis via salvage pathway in Qingshengfaniella alkalisoli

Class: Purine metabolism. Proteins placed by automatic annotation (unreviewed entries).

Sub-pathway: GMP from guanine
Step 1 of 1: hypoxanthine phosphoribosyltransferase (EC 2.4.2.8); xanthine phosphoribosyltransferase (EC 2.4.2.22). Genes: gpt (FPZ52_06055, A0A5B8I6W0)
  IMP + diphosphate = hypoxanthine + 5-phospho-alpha-D-ribose 1-diphosphate [RHEA:17973]
  GMP + diphosphate = guanine + 5-phospho-alpha-D-ribose 1-diphosphate [RHEA:25424]
  XMP + diphosphate = xanthine + 5-phospho-alpha-D-ribose 1-diphosphate [RHEA:10800]
